# Protein homeostasis > ubiquitin-proteasome system > ubiquitin-fold protein conjugation > RUB/NEDD8 conjugation (neddylation) > ubiquitin-fold protein (RUB)

Organism: Gossypium hirsutum
Source: MapMan bin assignment (PLAZA 5.0)

Genes assigned to this bin (4):
Gohir.D04G034200, Gohir.A05G381200, Gohir.A05G381300, Gohir.D04G034100

Identifier: 19.2.2.3.1
Parent bin: Protein homeostasis > ubiquitin-proteasome system > ubiquitin-fold protein conjugation > RUB/NEDD8 conjugation (neddylation)
